# Protein homeostasis > ubiquitin-proteasome system > ubiquitin-fold protein conjugation > Cullin-based ubiquitylation complexes > CUL4-DDB1 E3 ubiquitin ligase complexes > substrate adaptor activities > COP1-SPA substrate adaptor subcomplex > regulator component SPA

Organism: Eragrostis curvula
Source: MapMan bin assignment (PLAZA 5.0)

Genes assigned to this bin (3):
- EJB05_36468
- EJB05_40364
- EJB05_17134

Identifier: 19.2.2.8.3.4.4.2
Parent bin: Protein homeostasis > ubiquitin-proteasome system > ubiquitin-fold protein conjugation > Cullin-based ubiquitylation complexes > CUL4-DDB1 E3 ubiquitin ligase complexes > substrate adaptor activities > COP1-SPA substrate adaptor subcomplex
